Organism: Salinicoccus hispanicus. Proteins placed by automatic annotation (unreviewed entries).

Member: thymidylate synthase (EC 2.1.1.45). Genes: thyA (GQ671_03195, A0A6N8U3R1)
  dUMP + (6R)-5,10-methylene-5,6,7,8-tetrahydrofolate = 7,8-dihydrofolate + dTMP [RHEA:12104]

Pathway: dTTP biosynthesis (pyrimidine metabolism) in Salinicoccus hispanicus.
